Trehalose biosynthesis in Chroococcidiopsis thermalis PCC 7203

Class: Glycan biosynthesis. Proteins placed by automatic annotation (unreviewed entries).

Other members. Genes: Chro_1512 (K9TXX7), Chro_5322 (K9U8W1)
